A KEGG organism pathway
Organism: Phasianus colchicus (Ring-necked pheasant) (Eukaryotes > Animals > Birds > Galliformes)
Genes are placed on KEGG's reference pathway by orthology. The organism may not use every step.

Genes
* UBB (116228026): polyubiquitin-B isoform X1 [K08770]
* UBA52 (116235724): ubiquitin-60S ribosomal protein L40 isoform X1 [K02927]
* RPS27A (116231872): ubiquitin-40S ribosomal protein S27a [K02977]
* SAE1 (116237794): SUMO-activating enzyme subunit 1 [K10684; EC 6.2.1.45]
* UBA2 (116243603): SUMO-activating enzyme subunit 2 [K10685; EC 6.2.1.45]
* UBA3 (116237074): NEDD8-activating enzyme E1 catalytic subunit isoform X1 [K10686; EC 6.2.1.64]
* UBA6 (116231199): ubiquitin-like modifier-activating enzyme 6 [K10699; EC 6.2.1.45]
* UBE2A (116234884): ubiquitin-conjugating enzyme E2 A [K10573; EC 2.3.2.23]
* UBE2B (116232218): ubiquitin-conjugating enzyme E2 B isoform X1 [K10574; EC 2.3.2.23]
* UBE2C (116225727): ubiquitin-conjugating enzyme E2 C [K06688; EC 2.3.2.23]
* UBE2D1 (116234746): ubiquitin-conjugating enzyme E2 D1 isoform X1 [K06689; EC 2.3.2.23]
* UBE2D2 (116237746): ubiquitin-conjugating enzyme E2 D2 isoform X1 [K06689; EC 2.3.2.23]
* UBE2D3 (116238911): ubiquitin-conjugating enzyme E2 D3 [K06689; EC 2.3.2.23]
* 116227103: ubiquitin-conjugating enzyme E2 E2 [K20217; EC 2.3.2.23]
* UBE2E1 (116227105): ubiquitin-conjugating enzyme E2 E1 isoform X1 [K20217; EC 2.3.2.23]
* UBE2E3 (116234041): ubiquitin-conjugating enzyme E2 E3 isoform X1 [K20217; EC 2.3.2.23]
* UBE2F (116236051): NEDD8-conjugating enzyme UBE2F isoform X1 [K10687; EC 2.3.2.34]
* UBE2G1 (116228183): ubiquitin-conjugating enzyme E2 G1 [K10575; EC 2.3.2.23]
* UBE2G2 (116230968): ubiquitin-conjugating enzyme E2 G2 isoform X1 [K04555; EC 2.3.2.23]
* UBE2H (116236450): ubiquitin-conjugating enzyme E2 H isoform X1 [K10576; EC 2.3.2.23]
* UBE2I (116237356): SUMO-conjugating enzyme UBC9 [K10577]
* UBE2J1 (116240700): ubiquitin-conjugating enzyme E2 J1 [K10578; EC 2.3.2.23]
* UBE2J2 (116242543): ubiquitin-conjugating enzyme E2 J2 [K04554; EC 2.3.2.23]
* UBE2K (116225865): ubiquitin-conjugating enzyme E2 K [K04649; EC 2.3.2.23]
* UBE2L3 (116228733): ubiquitin-conjugating enzyme E2 L3 isoform X1 [K04552; EC 2.3.2.23]
* 116229071: ubiquitin-conjugating enzyme E2 L5-like isoform X1 [K04552; EC 2.3.2.23]
* UBE2M (116240043): NEDD8-conjugating enzyme Ubc12 [K10579; EC 2.3.2.34]
* UBE2N (116233504): ubiquitin-conjugating enzyme E2 N [K10580; EC 2.3.2.23]
* UBE2O (116232613): (E3-independent) E2 ubiquitin-conjugating enzyme isoform X1 [K10581; EC 2.3.2.24]
* UBE2QL1 (116226339): ubiquitin-conjugating enzyme E2Q-like protein 1 [K10582; EC 2.3.2.23]
* UBE2Q1 (116237326): ubiquitin-conjugating enzyme E2 Q1 [K10582; EC 2.3.2.23]
* UBE2Q2 (116244582): ubiquitin-conjugating enzyme E2 Q2 [K10582; EC 2.3.2.23]
* CDC34 (116235826): ubiquitin-conjugating enzyme E2 R1 [K02207; EC 2.3.2.23]
* 116239735: ubiquitin-conjugating enzyme E2 R2 [K02207; EC 2.3.2.23]
* UBE2R2 (116241032): ubiquitin-conjugating enzyme E2 R2 [K02207; EC 2.3.2.23]
* UBE2S (116241336): ubiquitin-conjugating enzyme E2 S [K10583; EC 2.3.2.23]
* UBE2W (116236261): ubiquitin-conjugating enzyme E2 W isoform X1 [K10688; EC 2.3.2.23, 2.3.2.25]
* UBE2Z (116233733): ubiquitin-conjugating enzyme E2 Z [K10585; EC 2.3.2.23]
* BIRC6 (116229096): baculoviral IAP repeat-containing protein 6 isoform X1 [K10586; EC 2.3.2.23]
* UBE3A (116236561): ubiquitin-protein ligase E3A isoform X1 [K10587; EC 2.3.2.26]
* UBE3B (116228539): ubiquitin-protein ligase E3B isoform X1 [K10588; EC 2.3.2.26]
* UBE3C (116244357): ubiquitin-protein ligase E3C [K10589; EC 2.3.2.26]
* SMURF2 (116232448): E3 ubiquitin-protein ligase SMURF2 isoform X1 [K04678; EC 2.3.2.26]
* SMURF1 (116237568): E3 ubiquitin-protein ligase SMURF1 isoform X1 [K04678; EC 2.3.2.26]
* ITCH (116236849): E3 ubiquitin-protein ligase Itchy homolog [K05632; EC 2.3.2.26]
* WWP1 (116227584): NEDD4-like E3 ubiquitin-protein ligase WWP1 isoform X1 [K05633; EC 2.3.2.26]
* WWP2 (116243674): NEDD4-like E3 ubiquitin-protein ligase WWP2 isoform X1 [K05630; EC 2.3.2.26]
* TRIP12 (116230899): E3 ubiquitin-protein ligase TRIP12 isoform X1 [K10590; EC 2.3.2.26]
* NEDD4 (116244666): E3 ubiquitin-protein ligase NEDD4 isoform X1 [K10591; EC 2.3.2.26]
* NEDD4L (116239182): LOW QUALITY PROTEIN: E3 ubiquitin-protein ligase NEDD4-like [K13305; EC 2.3.2.26]
* UBR5 (116227657): E3 ubiquitin-protein ligase UBR5 isoform X1 [K10593; EC 2.3.2.26]
* HERC1 (116244601): probable E3 ubiquitin-protein ligase HERC1 isoform X1 [K10594; EC 2.3.2.26]
* HERC2 (116230806): E3 ubiquitin-protein ligase HERC2 isoform X1 [K10595; EC 2.3.2.26]
* HERC3 (116238097): probable E3 ubiquitin-protein ligase HERC3 isoform X1 [K10614; EC 2.3.2.26]
* HERC4 (116234996): probable E3 ubiquitin-protein ligase HERC4 isoform X1 [K10615; EC 2.3.2.26]
* UBE4A (116233139): ubiquitin conjugation factor E4 A [K10596; EC 2.3.2.27]
* UBE4B (116242538): ubiquitin conjugation factor E4 B isoform X1 [K10597; EC 2.3.2.27]
* STUB1 (116230285): E3 ubiquitin-protein ligase CHIP [K09561; EC 2.3.2.27]
* PPIL2 (116228722): RING-type E3 ubiquitin-protein ligase PPIL2 [K10598; EC 5.2.1.8]
* PRPF19 (116243053): pre-mRNA-processing factor 19 [K10599; EC 2.3.2.27]
* UBOX5 (116225676): RING finger protein 37 [K10600; EC 2.3.2.27]
* MDM2 (116226594): E3 ubiquitin-protein ligase Mdm2 isoform X1 [K06643; EC 2.3.2.27]
* CBL (116233127): E3 ubiquitin-protein ligase CBL [K04707; EC 2.3.2.27]
* CBLB (116242368): E3 ubiquitin-protein ligase CBL-B isoform X1 [K22517; EC 2.3.2.27]
* PRKN (116243219): E3 ubiquitin-protein ligase parkin [K04556; EC 2.3.2.31]
* SIAH1 (116243608): E3 ubiquitin-protein ligase SIAH1 [K04506; EC 2.3.2.27]
* 116244554: protein PML-like [K10054; EC 2.3.2.-]
* PML (116244555): LOW QUALITY PROTEIN: protein PML [K10054; EC 2.3.2.-]
* TRAF6 (116229116): TNF receptor-associated factor 6 [K03175; EC 2.3.2.27]
* MAP3K1 (116239413): LOW QUALITY PROTEIN: mitogen-activated protein kinase kinase kinase 1 [K04416; EC 2.7.11.25]
* COP1 (116230426): E3 ubiquitin-protein ligase COP1 [K10143; EC 2.3.2.27]
* RCHY1 (116238030): RING finger and CHY zinc finger domain-containing protein 1 isoform X1 [K10144; EC 2.3.2.27]
* BIRC2 (116230614): baculoviral IAP repeat-containing protein 2 [K16060]
* XIAP (116234903): E3 ubiquitin-protein ligase XIAP [K04725; EC 2.3.2.27]
* BIRC7 (116226861): LOW QUALITY PROTEIN: baculoviral IAP repeat-containing protein 7 [K16061]
* PIAS1 (116225481): E3 SUMO-protein ligase PIAS1 isoform X1 [K04706; EC 2.3.2.-]
* PIAS2 (116231365): E3 SUMO-protein ligase PIAS2 isoform X1 [K16063; EC 2.3.2.-]
* PIAS4 (116236130): E3 SUMO-protein ligase PIAS4 isoform X1 [K16065; EC 2.3.2.27]
* 116237762: E3 ubiquitin-protein ligase synoviolin-like [K10601; EC 2.3.2.27]
* 116237765: uncharacterized protein LOC116237765 isoform X1 [K10601; EC 2.3.2.27]
* NHLRC1 (116240023): LOW QUALITY PROTEIN: E3 ubiquitin-protein ligase NHLRC1 [K10602; EC 2.3.2.27]
* 116231045: LOW QUALITY PROTEIN: autoimmune regulator-like [K10603]
* MGRN1 (116230240): E3 ubiquitin-protein ligase MGRN1 isoform X1 [K10604; EC 2.3.2.27]
* BRCA1 (116233569): breast cancer type 1 susceptibility protein isoform X1 [K10605; EC 2.3.2.27]
* FANCL (116231883): E3 ubiquitin-protein ligase FANCL isoform X1 [K10606; EC 2.3.2.27]
* MID1 (116230759): E3 ubiquitin-protein ligase Midline-1 [K08285; EC 2.3.2.27]
* TRIM32 (116234178): E3 ubiquitin-protein ligase TRIM32 [K10607; EC 2.3.2.27]
* TRIM37 (116227972): E3 ubiquitin-protein ligase TRIM37 isoform X1 [K10608; EC 2.3.2.27]
* RBX1 (116233383): E3 ubiquitin-protein ligase RBX1 [K03868; EC 2.3.2.32]
* CUL1 (116228278): cullin-1 isoform X1 [K03347]
* SKP1 (116232219): S-phase kinase-associated protein 1 [K03094]
* BTRC (116231690): F-box/WD repeat-containing protein 1A isoform X1 [K03362]
* FBXW11 (116231968): F-box/WD repeat-containing protein 11 isoform X1 [K03362]
* SKP2 (116238633): S-phase kinase-associated protein 2 [K03875]
* FBXW7 (116226146): F-box/WD repeat-containing protein 7 isoform X1 [K10260]
* 116239496: F-box/WD repeat-containing protein 7-like isoform X1 [K10260]
* FBXO2 (116242499): F-box only protein 2 [K10099]
* FBXO4 (116239487): F-box only protein 4 [K10291]
* CUL2 (116244384): cullin-2 isoform X1 [K03870]
* ELOC (116236259): elongin-C isoform X1 [K03872]
* VHL (116236614): von Hippel-Lindau disease tumor suppressor [K03871]
* CUL3 (116230919): cullin-3 isoform X1 [K03869]
* 116241684: mucin-5AC-like [K10456]
* KLHL13 (116229619): kelch-like protein 13 isoform X1 [K10447]
* 116234100: kelch-like protein 13 [K10447]
* 116225627: rho-related BTB domain-containing protein 2-like isoform X1 [K07868]
* RHOBTB1 (116226907): rho-related BTB domain-containing protein 1 [K07868]
* RHOBTB2 (116238395): rho-related BTB domain-containing protein 2 [K07868]
* CUL4B (116234896): cullin-4B [K10609]
* CUL4A (116242810): cullin-4A [K10609]
* DDB1 (116243026): DNA damage-binding protein 1 [K10610]
* DDB2 (116229153): DNA damage-binding protein 2 isoform X1 [K10140]
* ERCC8 (116236675): DNA excision repair protein ERCC-8 isoform X1 [K10570]
* DET1 (116225397): DET1 homolog [K10571]
* RNF7 (116230893): RING-box protein 2 isoform X1 [K10611]
* CUL5 (116237182): cullin-5 [K10612]
* SOCS1 (116237454): suppressor of cytokine signaling 1 [K04694]
* SOCS3 (116232338): suppressor of cytokine signaling 3 [K04696]
* FBXW8 (116228337): F-box/WD repeat-containing protein 8 isoform X1 [K10264]
* ANAPC11 (116232564): anaphase-promoting complex subunit 11 [K03358]
* ANAPC2 (116234151): anaphase-promoting complex subunit 2 [K03349]
* CDC20 (116233745): cell division cycle protein 20 homolog [K03363]
* FZR1 (116236162): fizzy-related protein homolog [K03364]
* ANAPC1 (116231845): anaphase-promoting complex subunit 1 isoform X1 [K03348]
* CDC27 (116233800): cell division cycle protein 27 homolog isoform X1 [K03350]
* ANAPC4 (116225835): anaphase-promoting complex subunit 4 [K03351]
* ANAPC5 (116228616): anaphase-promoting complex subunit 5 isoform X1 [K03352]
* CDC16 (116236498): cell division cycle protein 16 homolog isoform X1 [K03353]
* ANAPC7 (116228620): anaphase-promoting complex subunit 7 [K03354]
* CDC23 (116232278): cell division cycle protein 23 homolog [K03355]
* ANAPC10 (116226122): anaphase-promoting complex subunit 10 isoform X1 [K03357]
* CDC26 (116234141): anaphase-promoting complex subunit CDC26 [K03359]
* ANAPC13 (116231025): anaphase-promoting complex subunit 13 [K12456]
* ANAPC15 (116233916): anaphase-promoting complex subunit 15 [K25228]
* ANAPC16 (116235049): anaphase-promoting complex subunit 16 isoform X1 [K25229]

The pathway described above: Ubiquitin mediated proteolysis - Phasianus colchicus (Ring-necked pheasant)
KEGG pathway pcoc04120
Class: Genetic Information Processing > Folding, sorting and degradation
